Organism: Parvibaculum sedimenti. Proteins placed by automatic annotation (unreviewed entries).

Sub-pathway: GMP from XMP (L-Gln route)
Step 1 of 1: GMP synthase (glutamine-hydrolyzing) (EC 6.3.5.2). Genes: guaA (F2P47_07590, A0A6N6VMS7)
  XMP + L-glutamine + ATP + H2O = GMP + L-glutamate + AMP + diphosphate + 2 H(+) [RHEA:11680]

Pathway: GMP biosynthesis (purine metabolism) in Parvibaculum sedimenti.
